EMBL GEMs Streptococcus pantholopis TA 26: Valine, leucine, and isoleucine metabolism
Organism: Streptococcus pantholopis TA 26
14 reactions and 10 genes.
The model file names no subsystems; reactions are grouped by the subsystem or pathway that their identifiers have in BiGG, VMH, KEGG or MetaCyc, so a group may be only a fragment of its pathway.

reaction | equation | compartment | EC | gene rule | PMID
Acetolactate synthase | H+ + 2 Pyruvate → (S)-2-Acetolactate + CO2 | cytosol | 2.2.1.6 | WP_067063917.1 and WP_067063920.1 | -
Dihydroxy-acid dehydratase (2,3-dihydroxy-3-methylbutanoate) | (R)-2,3-Dihydroxy-3-methylbutanoate → 3-Methyl-2-oxobutanoate + H2O | cytosol | 4.2.1.9 | WP_067064258.1 | -
2-isopropylmalate synthase | 3-Methyl-2-oxobutanoate + Acetyl-CoA + H2O → 3-Carboxy-3-hydroxy-4-methylpentanoate + CoA + H+ | cytosol | 2.3.3.13 | WP_067062974.1 | -
2-isopropylmalate hydratase | 2-Isopropylmaleate + H2O ⇌ 3-Carboxy-3-hydroxy-4-methylpentanoate | cytosol | 4.2.1.33 | WP_067062963.1 and WP_067062967.1 | -
Valine transaminase | 2-Oxoglutarate + L-Valine ⇌ 3-Methyl-2-oxobutanoate + L-Glutamate | cytosol | 2.6.1.6 | WP_067062251.1 | -
Isoleucine transaminase | 2-Oxoglutarate + L-Isoleucine ⇌ (S)-3-Methyl-2-oxopentanoate + L-Glutamate | cytosol | 2.6.1.42 | WP_067062251.1 | -
Leucine transaminase | 2-Oxoglutarate + L-Leucine ⇌ 4-Methyl-2-oxopentanoate + L-Glutamate | cytosol | 2.6.1.67 | WP_067062251.1 | -
3-isopropylmalate dehydrogenase | 3-Carboxy-2-hydroxy-4-methylpentanoate + NAD+ → 3-Carboxy-4-methyl-2-oxopentanoate + H+ + NADH | cytosol | 1.1.1.85 | WP_067062971.1 | -
2-Oxo-4-methyl-3-carboxypentanoate decarboxylation | 3-Carboxy-4-methyl-2-oxopentanoate + H+ → 4-Methyl-2-oxopentanoate + CO2 | cytosol | 1.1.1.85 | WP_067062971.1 (can also be spontaneous) | -
3-isopropylmalate dehydratase | 3-Carboxy-2-hydroxy-4-methylpentanoate ⇌ 2-Isopropylmaleate + H2O | cytosol | 4.2.1.33 | WP_067062963.1 and WP_067062967.1 | -
L-threonine deaminase | L-Threonine → 2-Oxobutanoate + Ammonium | cytosol | 4.3.1.19 | WP_067063899.1 | -
2-aceto-2-hydroxybutanoate synthase | 2-Oxobutanoate + H+ + Pyruvate → (S)-2-Aceto-2-hydroxybutanoate + CO2 | cytosol | 2.2.1.6 | WP_067063917.1 and WP_067063920.1 | -
Ketol-acid reductoisomerase (2-Acetolactate) | (S)-2-Aceto-2-hydroxybutanoate + H+ + NADPH ⇌ (R)-2,3-Dihydroxy-3-methylpentanoate + NADP+ | cytosol | 1.1.1.86 | WP_067063914.1 | -
Dihydroxy-acid dehydratase (2,3-dihydroxy-3-methylpentanoate) | (R)-2,3-Dihydroxy-3-methylpentanoate → (S)-3-Methyl-2-oxopentanoate + H2O | cytosol | 4.2.1.9 | WP_067064258.1 | -

Genes: WP_067063917.1, WP_067063920.1, WP_067064258.1, WP_067062251.1, WP_067062971.1, WP_067062963.1, WP_067062967.1, WP_067062974.1, WP_067063914.1, WP_067063899.1